Lysine biosynthesis - Candidatus Sumerlaea chitinivorans
KEGG pathway schv00300
Organism: Candidatus Sumerlaea chitinivorans (Prokaryotes > Bacteria > Bacteria incertae sedis > Sumerlaea)
Genes are placed on KEGG's reference pathway by orthology. The organism may not use every step.
Class: Metabolism > Amino acid metabolism

## Lysine biosynthesis, DAP aminotransferase pathway, aspartate => lysine (module M00527, complete in this genome)
(1) L-Aspartate => 4-Phospho-L-aspartate. ATP + L-Aspartate <=> ADP + 4-Phospho-L-aspartate (R00480, EC 2.7.2.4). Catalysed by aspartate kinase: BRCON_0495.
(2) 4-Phospho-L-aspartate => L-Aspartate 4-semialdehyde. L-Aspartate 4-semialdehyde + Orthophosphate + NADP+ <=> 4-Phospho-L-aspartate + NADPH + H+ (R02291, EC 1.2.1.11). Catalysed by aspartate-semialdehyde dehydrogenase: BRCON_1551.
(3) L-Aspartate 4-semialdehyde => (2S,4S)-4-Hydroxy-2,3,4,5-tetrahydrodipicolinate. L-Aspartate 4-semialdehyde + Pyruvate <=> (2S,4S)-4-Hydroxy-2,3,4,5-tetrahydrodipicolinate + H2O (R10147, EC 4.3.3.7). Catalysed by 4-hydroxy-tetrahydrodipicolinate synthase: BRCON_0048.
(4) (2S,4S)-4-Hydroxy-2,3,4,5-tetrahydrodipicolinate => 2,3,4,5-Tetrahydrodipicolinate. 2,3,4,5-Tetrahydrodipicolinate + NAD+ + H2O <=> (2S,4S)-4-Hydroxy-2,3,4,5-tetrahydrodipicolinate + NADH + H+ (R04198, EC 1.17.1.8). Catalysed by 4-hydroxy-tetrahydrodipicolinate reductase: BRCON_0502. Alternatively: 2,3,4,5-Tetrahydrodipicolinate + NADP+ + H2O <=> (2S,4S)-4-Hydroxy-2,3,4,5-tetrahydrodipicolinate + NADPH + H+ (R04199, EC 1.17.1.8). Catalysed by 4-hydroxy-tetrahydrodipicolinate reductase: BRCON_0502.
(5) 2,3,4,5-Tetrahydrodipicolinate <=> LL-2,6-Diaminoheptanedioate. LL-2,6-Diaminoheptanedioate + 2-Oxoglutarate <=> 2,3,4,5-Tetrahydrodipicolinate + L-Glutamate + H2O (R07613, EC 2.6.1.83). Catalysed by LL-diaminopimelate aminotransferase: BRCON_0822.
(6) LL-2,6-Diaminoheptanedioate <=> meso-2,6-Diaminoheptanedioate (R02735, EC 5.1.1.7). Catalysed by diaminopimelate epimerase: BRCON_1067.
(7) meso-2,6-Diaminoheptanedioate => L-Lysine. meso-2,6-Diaminoheptanedioate <=> L-Lysine + CO2 (R00451, EC 4.1.1.20). Catalysed by diaminopimelate decarboxylase: BRCON_1929.

## Lysine biosynthesis, succinyl-DAP pathway, aspartate => lysine (module M00016, partly present)
(1) L-Aspartate => 4-Phospho-L-aspartate. Reaction R00480 (BRCON_0495), as in step 1 of module M00527.
(2) 4-Phospho-L-aspartate => L-Aspartate 4-semialdehyde. Reaction R02291 (BRCON_1551), as in step 2 of module M00527.
(3) L-Aspartate 4-semialdehyde => (2S,4S)-4-Hydroxy-2,3,4,5-tetrahydrodipicolinate. Reaction R10147 (BRCON_0048), as in step 3 of module M00527.
(4) (2S,4S)-4-Hydroxy-2,3,4,5-tetrahydrodipicolinate => 2,3,4,5-Tetrahydrodipicolinate. Reaction R04198 (BRCON_0502), as in step 4 of module M00527. Alternatively: Reaction R04199 (BRCON_0502), as in step 4 of module M00527.
(5) 2,3,4,5-Tetrahydrodipicolinate => N-Succinyl-2-L-amino-6-oxoheptanedioate. Reaction R04365. No gene is listed for this step.
(6) N-Succinyl-2-L-amino-6-oxoheptanedioate <=> N-Succinyl-LL-2,6-diaminoheptanedioate. N-Succinyl-LL-2,6-diaminoheptanedioate + 2-Oxoglutarate <=> N-Succinyl-2-L-amino-6-oxoheptanedioate + L-Glutamate (R04475, EC 2.6.1.17). Catalysed by acetylornithine/N-succinyldiaminopimelate aminotransferase: BRCON_1984.
(7) N-Succinyl-LL-2,6-diaminoheptanedioate => LL-2,6-Diaminoheptanedioate. N-Succinyl-LL-2,6-diaminoheptanedioate + H2O <=> Succinate + LL-2,6-Diaminoheptanedioate (R02734, EC 3.5.1.18). Catalysed by succinyl-diaminopimelate desuccinylase: BRCON_2458.
(8) LL-2,6-Diaminoheptanedioate <=> meso-2,6-Diaminoheptanedioate. Reaction R02735 (BRCON_1067), as in step 6 of module M00527.
(9) meso-2,6-Diaminoheptanedioate => L-Lysine. Reaction R00451 (BRCON_1929), as in step 7 of module M00527.

## Further reactions
  2-Oxoadipate <=> L-2-Aminoadipate. L-2-Aminoadipate + 2-Oxoglutarate <=> 2-Oxoadipate + L-Glutamate (R01939, EC 2.6.1.39). Catalysed by 2-aminoadipate transaminase: BRCON_2478.
  meso-2,6-Diaminoheptanedioate => UDP-N-acetylmuramoyl-L-alanyl-gamma-D-glutamyl-meso-2,6-diaminopimelate. ATP + UDP-N-acetylmuramoyl-L-alanyl-D-glutamate + meso-2,6-Diaminoheptanedioate <=> ADP + Orthophosphate + UDP-N-acetylmuramoyl-L-alanyl-gamma-D-glutamyl-meso-2,6-diaminopimelate (R02788, EC 6.3.2.13). Catalysed by UDP-N-acetylmuramoyl-L-alanyl-D-glutamate--2,6-diaminopimelate ligase: BRCON_1609, BRCON_1946.
  UDP-N-acetylmuramoyl-L-alanyl-gamma-D-glutamyl-meso-2,6-diaminopimelate => UDP-N-acetylmuramoyl-L-alanyl-D-glutamyl-6-carboxy-L-lysyl-D-alanyl-D-alanine. ATP + UDP-N-acetylmuramoyl-L-alanyl-gamma-D-glutamyl-meso-2,6-diaminopimelate + D-Alanyl-D-alanine <=> ADP + Orthophosphate + UDP-N-acetylmuramoyl-L-alanyl-D-glutamyl-6-carboxy-L-lysyl-D-alanyl-D-alanine (R04617, EC 6.3.2.10). Catalysed by UDP-N-acetylmuramoyl-tripeptide--D-alanyl-D-alanine ligase: BRCON_1608.
  L-Homoserine <=> L-Aspartate 4-semialdehyde. L-Homoserine + NAD+ <=> L-Aspartate 4-semialdehyde + NADH + H+ (R01773, EC 1.1.1.3). Catalysed by homoserine dehydrogenase: BRCON_1834.
  L-Homoserine <=> L-Aspartate 4-semialdehyde. L-Homoserine + NADP+ <=> L-Aspartate 4-semialdehyde + NADPH + H+ (R01775, EC 1.1.1.3). Catalysed by homoserine dehydrogenase: BRCON_1834.

## Modules complete in this genome
  Lysine biosynthesis, DAP aminotransferase pathway, aspartate => lysine (M00527)
